A KEGG organism pathway
Organism: Ruditapes philippinarum (Manila clam) (Eukaryotes > Animals > other Protostomes > Mollusks)
Derived from the reference map by orthology, which does not show that the pathway is active here.

Reaction sequence 1:
(1) beta-D-Glucose 6-phosphate => D-Glucono-1,5-lactone 6-phosphate. beta-D-Glucose 6-phosphate + NADP+ <=> D-Glucono-1,5-lactone 6-phosphate + NADPH + H+ (R02736, EC 1.1.1.363, 1.1.1.49). Catalysed by glucose-6-phosphate 1-dehydrogenase: 132719941, 132732954; hexose-6-phosphate dehydrogenase: 132724261. Alternatively: beta-D-Glucose 6-phosphate + NAD+ <=> D-Glucono-1,5-lactone 6-phosphate + NADH + H+ (R10907, EC 1.1.1.363). Catalysed by glucose-6-phosphate 1-dehydrogenase: 132719941, 132732954.
(2) D-Glucono-1,5-lactone 6-phosphate => 6-Phospho-D-gluconate. D-Glucono-1,5-lactone 6-phosphate + H2O <=> 6-Phospho-D-gluconate (R02035, EC 3.1.1.31). Catalysed by 6-phosphogluconolactonase: 132746117; hexose-6-phosphate dehydrogenase: 132724261.
(3) 6-Phospho-D-gluconate => D-Ribulose 5-phosphate. 6-Phospho-D-gluconate + NADP+ <=> D-Ribulose 5-phosphate + CO2 + NADPH + H+ (R01528, EC 1.1.1.44). Catalysed by 6-phosphogluconate dehydrogenase: 132753910. Alternatively: 6-Phospho-D-gluconate + NAD+ <=> D-Ribulose 5-phosphate + CO2 + NADH + H+ (R10221, EC 1.1.1.343). Catalysed by 6-phosphogluconate dehydrogenase: 132753910.
(4) D-Ribulose 5-phosphate <=> D-Xylulose 5-phosphate (R01529, EC 5.1.3.1). Catalysed by ribulose-phosphate 3-epimerase: 132751459.
(5) From the product of step 3: D-Ribulose 5-phosphate <=> D-Ribose 5-phosphate. D-Ribose 5-phosphate <=> D-Ribulose 5-phosphate (R01056, EC 5.3.1.6). Catalysed by ribose 5-phosphate isomerase A: 132737382, 132751195.
(6) D-Ribose 5-phosphate + D-Xylulose 5-phosphate <=> Sedoheptulose 7-phosphate + D-Glyceraldehyde 3-phosphate. Sedoheptulose 7-phosphate + D-Glyceraldehyde 3-phosphate <=> D-Ribose 5-phosphate + D-Xylulose 5-phosphate (R01641, EC 2.2.1.1). Catalysed by transketolase: 132719470, 132724395, 132747941.
(7) Sedoheptulose 7-phosphate + D-Glyceraldehyde 3-phosphate <=> D-Erythrose 4-phosphate + D-Fructose 6-phosphate (R08575, EC 2.2.1.2). Catalysed by transaldolase: 132743588.
(8) D-Erythrose 4-phosphate + D-Xylulose 5-phosphate <=> D-Fructose 6-phosphate + D-Glyceraldehyde 3-phosphate. D-Fructose 6-phosphate + D-Glyceraldehyde 3-phosphate <=> D-Erythrose 4-phosphate + D-Xylulose 5-phosphate (R01067, EC 2.2.1.1). Catalysed by transketolase: 132719470, 132724395, 132747941.
(9) D-Fructose 6-phosphate <=> alpha-D-Glucose 6-phosphate. alpha-D-Glucose 6-phosphate <=> D-Fructose 6-phosphate (R13199, EC 5.3.1.9). Catalysed by glucose-6-phosphate isomerase: 132750950.
(10) alpha-D-Glucose 6-phosphate <=> beta-D-Glucose 6-phosphate (R02739, EC 5.3.1.9). Catalysed by glucose-6-phosphate isomerase: 132750950.

Further reactions:
* D-Fructose 6-phosphate => D-Fructose 1,6-bisphosphate. ATP + D-Fructose 6-phosphate <=> ADP + D-Fructose 1,6-bisphosphate (R00756, EC 2.7.1.11). Catalysed by 6-phosphofructokinase 1: 132732296.
* D-Fructose 1,6-bisphosphate <=> D-Glyceraldehyde 3-phosphate. D-Fructose 1,6-bisphosphate <=> Glycerone phosphate + D-Glyceraldehyde 3-phosphate (R01068, EC 4.1.2.13). Catalysed by fructose-bisphosphate aldolase, class I: 132720082, 132727738, 132727740, 132733342.
* D-Ribose 5-phosphate <=> 5-Phospho-alpha-D-ribose 1-diphosphate. ATP + D-Ribose 5-phosphate <=> AMP + 5-Phospho-alpha-D-ribose 1-diphosphate (R01049, EC 2.7.6.1). Catalysed by ribose-phosphate pyrophosphokinase: 132717251.
* D-Fructose 1,6-bisphosphate => D-Fructose 6-phosphate. D-Fructose 1,6-bisphosphate + H2O <=> D-Fructose 6-phosphate + Orthophosphate (R00762, EC 3.1.3.11). Catalysed by fructose-1,6-bisphosphatase I: 132741306.
* alpha-D-Glucose 6-phosphate <=> beta-D-Fructose 6-phosphate (R02740, EC 5.3.1.9). Catalysed by glucose-6-phosphate isomerase: 132750950.
* D-Gluconic acid => 6-Phospho-D-gluconate. ATP + D-Gluconic acid <=> ADP + 6-Phospho-D-gluconate (R01737, EC 2.7.1.12). Catalysed by gluconokinase: 132754763.
* D-Glycerate => 2-Phospho-D-glycerate. D-Glycerate + ATP <=> 2-Phospho-D-glycerate + ADP (R08572, EC 2.7.1.165). Catalysed by glycerate 2-kinase: 132758499.
* D-Glucono-1,5-lactone => D-Gluconic acid. D-Glucono-1,5-lactone + H2O <=> D-Gluconic acid (R01519, EC 3.1.1.17). Catalysed by gluconolactonase: 132725306, 132725312, 132725959.
* D-Ribose <=> D-Ribose 5-phosphate. ATP + D-Ribose <=> ADP + D-Ribose 5-phosphate (R01051, EC 2.7.1.15). Catalysed by ribokinase: 132713753, 132735649.
* alpha-D-Ribose 1-phosphate <=> D-Ribose 5-phosphate (R01057, EC 5.4.2.2, 5.4.2.7). Catalysed by phosphoglucomutase: 132758575; phosphoglucomutase / phosphopentomutase: 132729615, 132744740.
* 2-Deoxy-D-ribose 1-phosphate <=> 2-Deoxy-D-ribose 5-phosphate (R02749, EC 5.4.2.7). Catalysed by phosphoglucomutase / phosphopentomutase: 132729615, 132744740.
* 2-Deoxy-D-ribose 5-phosphate <=> D-Glyceraldehyde 3-phosphate. 2-Deoxy-D-ribose 5-phosphate <=> D-Glyceraldehyde 3-phosphate + Acetaldehyde (R01066, EC 4.1.2.4). Catalysed by deoxyribose-phosphate aldolase: 132720438, 132724647.
* Deoxyribose <=> 2-Deoxy-D-ribose 5-phosphate. 2-Deoxy-D-ribose 5-phosphate + ADP <=> Deoxyribose + ATP (R02750, EC 2.7.1.15). Catalysed by ribokinase: 132713753, 132735649.

Name of this pathway: Pentose phosphate pathway - Ruditapes philippinarum (Manila clam)
KEGG pathway rphi00030
Class: Metabolism > Carbohydrate metabolism

Modules complete in this genome:
* Pentose phosphate pathway (Pentose phosphate cycle) (M00004)
* PRPP biosynthesis, ribose-5P => PRPP (M00005)
* Pentose phosphate pathway, oxidative phase, glucose-6P => ribulose-5P (M00006)
* Pentose phosphate pathway, non-oxidative phase, fructose-6P => ribose-5P (M00007)
